Target: Oscp1
Organism: Mus musculus (translated from human by orthology)
Evidence: text mining, prediction, high-throughput screens or automatic expansion of pathway diagrams; not curated as such by hand
Identifier: Q8BHW2
Protein name: Protein OSCP1

Text-mined or predicted regulation:
E2f4 (Transcription factor E2F4) regulates transcription of Oscp1 [PAZAR, DoRothEA confidence D; PMID 21247883]
Transcription factors without a cited paper, each regulates transcription of Oscp1: Ctcf, Ets1, Foxa1, Gata3, Stat1, Tfap2c [PAZAR, DoRothEA confidence D]; Ebf1 [ENCODE-proximal]